Organism: Ornithinimicrobium humiphilum. Proteins placed by automatic annotation (unreviewed entries).

Sub-pathway: D-ribose 5-phosphate from beta-D-ribopyranose
Step 2 of 2: ribokinase (EC 2.7.1.15). Genes: rbsK (FB476_2574, A0A543KRG1)
  D-ribose + ATP = D-ribose 5-phosphate + ADP + H(+) [RHEA:13697]

Pathway: D-ribose degradation (carbohydrate metabolism) in Ornithinimicrobium humiphilum.
